# Pyrimidine metabolism - Lacrimispora xylanolytica
KEGG pathway lxa00240
Organism: Lacrimispora xylanolytica (Prokaryotes > Bacteria > Clostridia > Lacrimispora)
The steps and any description are KEGG's general ones. This genome's genes are matched to them by orthology.
Class: Metabolism > Nucleotide metabolism

[De novo pyrimidine biosynthesis, glutamine (+ PRPP) => UMP (module M00051, complete in this genome)]
1) L-Glutamine => Carbamoyl phosphate. 2 ATP + L-Glutamine + HCO3- + H2O <=> 2 ADP + Orthophosphate + L-Glutamate + Carbamoyl phosphate (R00575, EC 6.3.5.5). Catalysed by carbamoyl-phosphate synthase large subunit: carB (OW255_14370); carbamoyl-phosphate synthase small subunit: OW255_14375.
2) Carbamoyl phosphate => N-Carbamoyl-L-aspartate. Carbamoyl phosphate + L-Aspartate <=> Orthophosphate + N-Carbamoyl-L-aspartate (R01397, EC 2.1.3.2). Catalysed by aspartate carbamoyltransferase catalytic subunit: pyrB (OW255_10055); aspartate carbamoyltransferase regulatory subunit: OW255_10050.
3) N-Carbamoyl-L-aspartate <=> (S)-Dihydroorotate. (S)-Dihydroorotate + H2O <=> N-Carbamoyl-L-aspartate (R01993, EC 3.5.2.3). Catalysed by dihydroorotase: OW255_00890.
4) (S)-Dihydroorotate <=> Orotate. (S)-Dihydroorotate + NAD+ <=> Orotate + H+ + NADH (R01869, EC 1.3.1.14). Catalysed by dihydroorotate dehydrogenase electron transfer subunit: OW255_12810; dihydroorotate dehydrogenase (NAD+) catalytic subunit: OW255_12805.
5) Orotate + 5-Phospho-alpha-D-ribose 1-diphosphate <=> Orotidine 5'-phosphate. Orotidine 5'-phosphate + Diphosphate <=> Orotate + 5-Phospho-alpha-D-ribose 1-diphosphate (R01870, EC 2.4.2.10). Catalysed by orotate phosphoribosyltransferase: pyrE (OW255_12800).
6) Orotidine 5'-phosphate => UMP. Orotidine 5'-phosphate <=> UMP + CO2 (R00965, EC 4.1.1.23). Catalysed by orotidine-5'-phosphate decarboxylase: pyrF (OW255_12815).

[Pyrimidine degradation, uracil => beta-alanine, thymine => 3-aminoisobutanoate (module M00046, partly present)]
1) Uracil <=> 5,6-Dihydrouracil. 5,6-Dihydrouracil + NAD+ <=> Uracil + NADH + H+ (R00977, EC 1.3.1.1). Catalysed by dihydropyrimidine dehydrogenase (NAD+) subunit PreA: preA (OW255_09855).
2) 5,6-Dihydrouracil <=> 3-Ureidopropionate. 5,6-Dihydrouracil + H2O <=> 3-Ureidopropionate (R02269, EC 3.5.2.2). Catalysed by dihydropyrimidinase: hydA (OW255_09850).
3) 3-Ureidopropionate => beta-Alanine. 3-Ureidopropionate + H2O <=> beta-Alanine + CO2 + Ammonia (R00905, EC 3.5.1.6). Catalysed by beta-ureidopropionase / N-carbamoyl-L-amino-acid hydrolase: OW255_09860.
4) New starting compound: Thymine <=> (R)-5,6-Dihydrothymine. (R)-5,6-Dihydrothymine + NAD+ <=> Thymine + NADH + H+ (R11026, EC 1.3.1.1). Catalysed by dihydropyrimidine dehydrogenase (NAD+) subunit PreA: preA.
5) (R)-5,6-Dihydrothymine <=> (R)-3-Ureidoisobutyrate. (R)-5,6-Dihydrothymine + H2O <=> (R)-3-Ureidoisobutyrate (R03055, EC 3.5.2.2). Catalysed by dihydropyrimidinase: hydA.
6) (R)-3-Ureidoisobutyrate => (R)-3-Amino-2-methylpropanoate. (R)-3-Ureidoisobutyrate + H2O <=> (R)-3-Amino-2-methylpropanoate + CO2 + Ammonia (R04666, EC 3.5.1.6). Catalysed by beta-ureidopropionase / N-carbamoyl-L-amino-acid hydrolase: OW255_09860.

[Pyrimidine ribonucleotide biosynthesis, UMP => UDP/UTP,CDP/CTP (module M00052, partly present)]
1) UMP <=> UDP. ATP + UMP <=> ADP + UDP (R00158, EC 2.7.4.22). Catalysed by uridylate kinase: pyrH (OW255_11845).
2) UDP <=> UTP. Reaction R00156. No gene is listed for this step.
3) UTP => CTP. ATP + UTP + Ammonia <=> ADP + Orthophosphate + CTP (R00571, EC 6.3.4.2). Catalysed by CTP synthase: OW255_15210. Alternatively: ATP + UTP + L-Glutamine + H2O <=> ADP + Orthophosphate + CTP + L-Glutamate (R00573, EC 6.3.4.2). Catalysed by CTP synthase: OW255_15210.
4) CTP <=> CDP. Reaction R00570. No gene is listed for this step.

[Further reactions]
- UDP => dUDP. dUDP + Thioredoxin disulfide + H2O <=> Thioredoxin + UDP (R02018, EC 1.17.4.1). Catalysed by ribonucleoside-diphosphate reductase alpha chain: OW255_12675; ribonucleoside-diphosphate reductase beta chain: OW255_12670.
- dUTP => dUMP. dUTP + H2O <=> dUMP + Diphosphate (R02100, EC 3.6.1.23). Catalysed by dUTP diphosphatase: OW255_08505.
- Uracil => UMP. UMP + Diphosphate <=> Uracil + 5-Phospho-alpha-D-ribose 1-diphosphate (R00966, EC 2.4.2.9). Catalysed by uracil phosphoribosyltransferase: upp (OW255_11670).
- Uridine => UMP. ATP + Uridine <=> ADP + UMP (R00964, EC 2.7.1.48). Catalysed by uridine kinase: OW255_10005, udk (OW255_11270).
- Uridine => UMP. UTP + Uridine <=> UDP + UMP (R00967). Catalysed by uridine kinase: OW255_10005, udk.
- Uridine => UMP. GTP + Uridine <=> GDP + UMP (R00968, EC 2.7.1.48). Catalysed by uridine kinase: OW255_10005, udk.
- Uridine => UMP. ITP + Uridine <=> IDP + UMP (R00970). Catalysed by uridine kinase: OW255_10005, udk.
- Uridine <=> Uracil. Uridine + Orthophosphate <=> Uracil + alpha-D-Ribose 1-phosphate (R01876, EC 2.4.2.2, 2.4.2.3). Catalysed by pyrimidine-nucleoside phosphorylase: OW255_14880; uridine phosphorylase: OW255_05565; purine/pyrimidine-nucleoside phosphorylase: OW255_07410.
- Uridine => UMP. dGTP + Uridine <=> dGDP + UMP (R01880). Catalysed by uridine kinase: OW255_10005, udk.
- Uridine => UMP. dTTP + Uridine <=> dTDP + UMP (R02097). Catalysed by uridine kinase: OW255_10005, udk.
- Uridine => UMP. dCTP + Uridine <=> dCDP + UMP (R02327). Catalysed by uridine kinase: OW255_10005, udk.
- Uridine => UMP. dUTP + Uridine <=> dUDP + UMP (R02332). Catalysed by uridine kinase: OW255_10005, udk.
- Deoxyuridine => dUMP. ATP + Deoxyuridine <=> ADP + dUMP (R02099, EC 2.7.1.21). Catalysed by thymidine kinase: OW255_12620.
- Deoxyuridine <=> Uracil. Deoxyuridine + Orthophosphate <=> Uracil + 2-Deoxy-D-ribose 1-phosphate (R02484, EC 2.4.2.2, 2.4.2.3). Catalysed by pyrimidine-nucleoside phosphorylase: OW255_14880; uridine phosphorylase: OW255_05565.
- Thymidine => dTMP. ATP + Thymidine <=> ADP + dTMP (R01567, EC 2.7.1.21). Catalysed by thymidine kinase: OW255_12620.
- Thymidine <=> Thymine + 2-Deoxy-D-ribose 1-phosphate. Thymidine + Orthophosphate <=> Thymine + 2-Deoxy-D-ribose 1-phosphate (R01570, EC 2.4.2.2). Catalysed by pyrimidine-nucleoside phosphorylase: OW255_14880; purine/pyrimidine-nucleoside phosphorylase: OW255_07410.
- dTTP => dTMP. dTTP + H2O <=> dTMP + Diphosphate (R11323, EC 3.6.1.-). Catalysed by nucleoside triphosphate pyrophosphatase: OW255_16135.
- UTP => UMP. UTP + H2O <=> UMP + Diphosphate (R00662, EC 3.6.1.-). Catalysed by nucleoside triphosphate pyrophosphatase: OW255_16135.
- UTP => dUTP. UTP + Formate <=> dUTP + CO2 + H2O (R11635, EC 1.1.98.6). Catalysed by ribonucleoside-triphosphate reductase (formate): OW255_08520, nrdD (OW255_09260).
- CTP => CMP. CTP + H2O <=> CMP + Diphosphate (R00515, EC 3.6.1.-). Catalysed by nucleoside triphosphate pyrophosphatase: OW255_16135.
- Cytosine <=> Cytidine. Cytidine + Orthophosphate <=> Cytosine + alpha-D-Ribose 1-phosphate (R02296, EC 2.4.2.2). Catalysed by pyrimidine-nucleoside phosphorylase: OW255_14880; purine/pyrimidine-nucleoside phosphorylase: OW255_07410.
- Cytidine => CMP. ATP + Cytidine <=> ADP + CMP (R00513, EC 2.7.1.48). Catalysed by uridine kinase: OW255_10005, udk.
- Cytidine => CMP. UTP + Cytidine <=> UDP + CMP (R00516). Catalysed by uridine kinase: OW255_10005, udk.
- CMP <=> CDP. ATP + CMP <=> ADP + CDP (R00512, EC 2.7.4.25). Catalysed by CMP/dCMP kinase: cmk (OW255_05490).
- CDP => dCDP. dCDP + Thioredoxin disulfide + H2O <=> Thioredoxin + CDP (R02024, EC 1.17.4.1). Catalysed by ribonucleoside-diphosphate reductase alpha chain: OW255_12675; ribonucleoside-diphosphate reductase beta chain: OW255_12670.
- dCMP => dUMP. dCMP + H2O <=> dUMP + Ammonia (R01663, EC 3.5.4.12). Catalysed by dCMP deaminase: OW255_19135.
- dCMP <=> dCDP. ATP + dCMP <=> ADP + dCDP (R01665, EC 2.7.4.25). Catalysed by CMP/dCMP kinase: cmk.
- Deoxycytidine => Deoxyuridine. Deoxycytidine + H2O <=> Deoxyuridine + Ammonia (R02485, EC 3.5.4.5). Catalysed by cytidine deaminase: OW255_14885.
- Cytidine => CMP. GTP + Cytidine <=> GDP + CMP (R00517, EC 2.7.1.48). Catalysed by uridine kinase: OW255_10005, udk.
- Cytidine => CMP. dATP + Cytidine <=> dADP + CMP (R01548). Catalysed by uridine kinase: OW255_10005, udk.
- Cytidine => Uridine. Cytidine + H2O <=> Uridine + Ammonia (R01878, EC 3.5.4.5). Catalysed by cytidine deaminase: OW255_14885.
- Cytidine => CMP. dGTP + Cytidine <=> dGDP + CMP (R02091). Catalysed by uridine kinase: OW255_10005, udk.
- Cytidine => CMP. dCTP + Cytidine <=> dCDP + CMP (R02371). Catalysed by uridine kinase: OW255_10005, udk.
- Cytidine => CMP. dUTP + Cytidine <=> dUDP + CMP (R02372). Catalysed by uridine kinase: OW255_10005, udk.
- CTP => dCTP. CTP + Formate <=> dCTP + CO2 + H2O (R11636, EC 1.1.98.6). Catalysed by ribonucleoside-triphosphate reductase (formate): OW255_08520, nrdD.

[Modules complete in this genome]
- De novo pyrimidine biosynthesis, glutamine (+ PRPP) => UMP (M00051)
